Organism: Tepidimonas charontis. Proteins placed by automatic annotation (unreviewed entries).

Sub-pathway: phosphatidylethanolamine from CDP-diacylglycerol
Step 2 of 2: phosphatidylserine decarboxylase (EC 4.1.1.65). Genes: psd_2 (Tchar_02145, A0A554X8P2)
  a 1,2-diacyl-sn-glycero-3-phospho-L-serine + H(+) = a 1,2-diacyl-sn-glycero-3-phosphoethanolamine + CO2 [RHEA:20828]

Not placed at a step:
Other members. Genes: psd_1 (Tchar_00972, A0A554XGU3)

Pathway: phosphatidylethanolamine biosynthesis (phospholipid metabolism) in Tepidimonas charontis.
